Amino acid metabolism > biosynthesis > aspartate family > aspartate-derived amino acids > methionine > salvage pathway > trifunctional methylthioribulose-1-phosphate dehydratase/enolase/phosphatase (DEP)
Brachypodium distachyon, MapMan bin assignment (PLAZA 5.0)

Identifier: 4.1.2.2.6.4.4
Parent bin: Amino acid metabolism > biosynthesis > aspartate family > aspartate-derived amino acids > methionine > salvage pathway

Genes assigned to this bin (2):
- LOC100828599 (probable bifunctional methylthioribulose-1-phosphate dehydratase/enolase-phosphatase E1)
- LOC100839697 (uncharacterized LOC100839697)
